Organism: Deinococcus marmoris. Proteins placed by automatic annotation (unreviewed entries).

Other members. Genes: lspA (BOO71_0011344, A0A1U7NUS8)

Pathway: lipoprotein biosynthesis (signal peptide cleavage) (protein modification) in Deinococcus marmoris.
